Path2Models BMID000000141258: Carotenoid biosynthesis
Organism: Ustilago maydis (strain 521 / FGSC 9021)
5 reactions and 2 genes.
The model assigns no subsystems; reactions are grouped by the KEGG pathway of their KEGG reaction, so a group may be only a fragment of its pathway. Arrows are two-way because the pipeline did not curate directions.

reaction | equation | compartment | EC | gene rule | PMID
farnesyl-diphosphate:farnesyl-diphosphate farnesyltransferase | 2 Farnesyl diphosphate <-> diphosphate(3-) + presqualene diphosphate | intracellular | 2.5.1.-, 2.5.1.103, 2.5.1.21, 2.5.1.96 | UM04374_1 | -
15-cis-phytoene:acceptor oxidoreductase | 15-cis-phytoene + an oxidized electron acceptor <-> all-trans-phytofluene + AH2 | intracellular | 1.3.99.-, 1.3.99.28, 1.3.99.29, 1.3.99.30, 1.3.99.31 | UM04210_1 | -
15-cis-phytoene:acceptor oxidoreductase | all-trans-zeta-carotene + AH2 <-> all-trans-phytofluene + an oxidized electron acceptor | intracellular | 1.3.5.5, 1.3.99.-, 1.3.99.28, 1.3.99.29, 1.3.99.30, 1.3.99.31 | UM04210_1 | -
zeta-Carotene, hydrogen-donor:oxygen oxidoreductase | 2 H2O + an oxidized electron acceptor + neurosporene <-> all-trans-zeta-carotene + AH2 + dioxygen | intracellular | 1.3.5.6, 1.3.99.26, 1.3.99.28, 1.3.99.30, 1.3.99.31 | UM04210_1 | -
Neurosporene, hydrogen-donor:oxygen oxidoreductase | 2 H2O + lycopene + an oxidized electron acceptor <-> AH2 + dioxygen + neurosporene | intracellular | 1.3.5.6, 1.3.99.26, 1.3.99.30, 1.3.99.31 | UM04210_1 | -